Organism: Actinomadura citrea. Proteins placed by automatic annotation (unreviewed entries).

Member: 5-amino-6-(D-ribitylamino)uracil--L-tyrosine 4-hydroxyphenyl transferase (EC 2.5.1.147); 7,8-didemethyl-8-hydroxy-5-deazariboflavin synthase (EC 4.3.1.32). Genes: BJ999_007342 (A0A7Y9KH07)
  5-amino-6-(D-ribitylamino)uracil + L-tyrosine + S-adenosyl-L-methionine = 5-amino-5-(4-hydroxybenzyl)-6-(D-ribitylimino)-5,6-dihydrouracil + 2-iminoacetate + 5'-deoxyadenosine + L-methionine + H(+) [RHEA:55200]
  5-amino-5-(4-hydroxybenzyl)-6-(D-ribitylimino)-5,6-dihydrouracil + S-adenosyl-L-methionine = 7,8-didemethyl-8-hydroxy-5-deazariboflavin + 5'-deoxyadenosine + L-methionine + NH4(+) + H(+) [RHEA:55204]

Pathway: coenzyme F0 biosynthesis (cofactor biosynthesis) in Actinomadura citrea.
